EMBL GEMs Nocardia inohanensis NBRC 100128: 4 hydroxyphenylacetate catabolism
Organism: Nocardia inohanensis NBRC 100128
4 reactions and 3 genes.
The model file names no subsystems; reactions are grouped by the subsystem or pathway that their identifiers have in BiGG, VMH, KEGG or MetaCyc, so a group may be only a fragment of its pathway.

1. 4 hydroxyphenylacetate 3 monooxygenase nadh (HPA3MO), EC 1.14.14.9
   H+ + Nicotinamide adenine dinucleotide - reduced + O2 + 4-Hydroxyphenylacetate => H2O + Nicotinamide adenine dinucleotide + 3-4-Dihydroxyphenylacetate  (cytosol)
   Genes: WP_084522557.1

2. 3 4 dihydroxyphenylacetate 2 3 dioxygenase (DHPDO), EC 1.13.11.15
   O2 + 3-4-Dihydroxyphenylacetate => H+ + 2-Hydroxy-5-carboxymethylmuconate-Semialdehyde  (cytosol)

3. 4 carboxy 2 hydroxymuconate 6 semialdehyde dehydrogenase (CMCMSAD), EC 1.2.1.60
   H2O + Nicotinamide adenine dinucleotide + 2-Hydroxy-5-carboxymethylmuconate-Semialdehyde => 2 H+ + Nicotinamide adenine dinucleotide - reduced + 5-Carboxymethyl-2-hydroxymuconate  (cytosol)
   Genes: WP_067814613.1

4. 5 carboxy 2 oxohept 3 enedioate decarboxylation (OPTCCL)
   H+ + 5-Carboxy-2-oxohept-3-enedioate => CO2 + 2-Hydroxyhepta-2-4-dienedioate  (cytosol)
   Genes: WP_067824339.1